AMP biosynthesis via salvage pathway in Boudabousia liubingyangii

Class: Purine metabolism. Proteins placed by automatic annotation (unreviewed entries).

Sub-pathway: AMP from ADP
Step 1 of 1: adenylate kinase (EC 2.7.4.3). Genes: adk (BSR29_01925, A0A1Q5PQI3)
  AMP + ATP = 2 ADP [RHEA:12973]

Sub-pathway: AMP from adenine
Step 1 of 1: adenine phosphoribosyltransferase (EC 2.4.2.7). Genes: apt (BSR29_04745, A0A1Q5PNL3)
  AMP + diphosphate = 5-phospho-alpha-D-ribose 1-diphosphate + adenine [RHEA:16609]
